A KEGG organism pathway
Organism: Marinobacterium rhizophilum (Prokaryotes > Bacteria > other Gammaproteobacteria > Marinobacterium)
The steps and any description are KEGG's general ones. This genome's genes are matched to them by orthology.
Only part of this genome's gene assignments is listed here.

Reactions
* 4-Methylcatechol => 3-Methyl-cis,cis-hexadienedioate. 4-Methylcatechol + Oxygen <=> 3-Methyl-cis,cis-hexadienedioate (R05299, EC 1.13.11.1). Catalysed by catechol 1,2-dioxygenase: catA (KDW95_03765), catA (KDW95_07430).
* 3-Methyl-cis,cis-hexadienedioate => 4-Methylmuconolactone. 4-Methylmuconolactone <=> 3-Methyl-cis,cis-hexadienedioate (R05300, EC 5.5.1.1). Catalysed by muconate cycloisomerase: KDW95_07440.
* 3-Methyl-cis,cis-hexadienedioate <=> 3-Methylmuconolactone (R09229, EC 5.5.1.1). Catalysed by muconate cycloisomerase: KDW95_07440.
* 3-Chloro-2-methyldienelactone => 3-Chloro-2-methylmaleylacetate. 3-Chloro-2-methyldienelactone + H2O <=> 3-Chloro-2-methylmaleylacetate (R09220, EC 3.1.1.45). Catalysed by carboxymethylenebutenolidase: KDW95_11320.
* 2-Chloro-5-methyl-cis-dienelactone => 2-Chloro-5-methylmaleylacetate. 2-Chloro-5-methyl-cis-dienelactone + H2O <=> 2-Chloro-5-methylmaleylacetate (R09222, EC 3.1.1.45). Catalysed by carboxymethylenebutenolidase: KDW95_11320.

Name of this pathway: Toluene degradation - Marinobacterium rhizophilum
KEGG pathway mrz00623
Class: Metabolism > Xenobiotics biodegradation and metabolism
